A KEGG organism pathway
Organism: Heliorestis convoluta (Prokaryotes > Bacteria > Clostridia > Heliorestis)
Projected from a reference pathway through KEGG orthologs, so not all of it need apply to this organism.

[Reaction sequence 1]
(1) Acetyl-CoA <=> Acetyl phosphate. Acetyl-CoA + Orthophosphate <=> CoA + Acetyl phosphate (R00230, EC 2.3.1.8). Catalysed by putative phosphotransacetylase: FTV88_3277, FTV88_0770, FTV88_1853.
(2) Acetyl phosphate <=> Acetate. ATP + Acetate <=> ADP + Acetyl phosphate (R00315, EC 2.7.2.1). Catalysed by acetate kinase: ackA (FTV88_2009).

[Reaction sequence 2]
(1) Phosphoenolpyruvate + CO2 => Oxaloacetate. Orthophosphate + Oxaloacetate <=> H2O + Phosphoenolpyruvate + CO2 (R00345, EC 4.1.1.31). Catalysed by phosphoenolpyruvate carboxylase: FTV88_2498.
(2) Oxaloacetate <=> (S)-Malate. (S)-Malate + NAD+ <=> Oxaloacetate + NADH + H+ (R00342, EC 1.1.1.37). Catalysed by malate dehydrogenase: mdh (FTV88_2411).

[Further reactions]
* Pyruvate <=> Acetyl-CoA. 2 Reduced ferredoxin + Acetyl-CoA + CO2 + 2 H+ <=> 2 Oxidized ferredoxin + Pyruvate + CoA (R01196, EC 1.2.7.11). Catalysed by 2-oxoglutarate/2-oxoacid ferredoxin oxidoreductase subunit alpha: FTV88_0329, vorB (FTV88_3215), FTV88_2562; 2-oxoglutarate/2-oxoacid ferredoxin oxidoreductase subunit beta: FTV88_2563, korB (FTV88_0328), FTV88_3216.
* Pyruvate <=> Phosphoenolpyruvate. ATP + Pyruvate + Orthophosphate <=> AMP + Phosphoenolpyruvate + Diphosphate (R00206, EC 2.7.9.1). Catalysed by pyruvate, orthophosphate dikinase: ppdK (FTV88_1784).
* Phosphoenolpyruvate => Pyruvate. ATP + Pyruvate <=> ADP + Phosphoenolpyruvate (R00200, EC 2.7.1.40). Catalysed by pyruvate kinase: FTV88_2573, FTV88_3363, FTV88_0483.
* Pyruvate => Acetyl phosphate. Pyruvate + Orthophosphate + Oxygen <=> Acetyl phosphate + Hydrogen peroxide + CO2 (R00207, EC 1.2.3.3). Catalysed by pyruvate oxidase: FTV88_1899.
* Acetyl-CoA + Formate <=> Pyruvate. Acetyl-CoA + Formate <=> CoA + Pyruvate (R00212, EC 2.3.1.54). Catalysed by formate C-acetyltransferase: pflB (FTV88_0206).
* Acetate <=> Acetyl adenylate. ATP + Acetate <=> Diphosphate + Acetyl adenylate (R00316, EC 6.2.1.1). Catalysed by acetyl-CoA synthetase: acsA (FTV88_0870), acs (FTV88_0994).
* Acetyl adenylate <=> Acetyl-CoA. Acetyl adenylate + CoA <=> AMP + Acetyl-CoA (R00236, EC 6.2.1.1). Catalysed by acetyl-CoA synthetase: acsA, acs.
* Acetyl-CoA => Acetoacetyl-CoA. 2 Acetyl-CoA <=> CoA + Acetoacetyl-CoA (R00238, EC 2.3.1.9). Catalysed by acetyl-CoA C-acetyltransferase: FTV88_1292, FTV88_0567.
* Acetyl-CoA => (R)-2-Hydroxybutane-1,2,4-tricarboxylate. Acetyl-CoA + H2O + 2-Oxoglutarate <=> (R)-2-Hydroxybutane-1,2,4-tricarboxylate + CoA (R00271, EC 2.3.3.14). Catalysed by homocitrate synthase NifV: FTV88_1447, FTV88_2463.
* Acetyl-CoA => Malonyl-CoA. ATP + Acetyl-CoA + HCO3- <=> ADP + Orthophosphate + Malonyl-CoA (R00742, EC 6.4.1.2). Catalysed by acetyl-CoA carboxylase, biotin carboxylase subunit: FTV88_1280, FTV88_0374; acetyl-CoA carboxylase carboxyl transferase subunit alpha: accA (FTV88_0486); acetyl-CoA carboxylase carboxyl transferase subunit beta: FTV88_0487; acetyl-CoA carboxylase biotin carboxyl carrier protein: yngHB (FTV88_1281).
* Acetyl-CoA => alpha-Isopropylmalate. alpha-Isopropylmalate + CoA <=> Acetyl-CoA + 3-Methyl-2-oxobutanoic acid + H2O (R01213, EC 2.3.3.13). Catalysed by 2-isopropylmalate synthase: leuA (FTV88_0233), cimA (FTV88_0237).
* Phosphoenolpyruvate => Pyruvate. Nucleoside triphosphate + Pyruvate <=> NDP + Phosphoenolpyruvate (R02320, EC 2.7.1.40). Catalysed by pyruvate kinase: FTV88_2573, FTV88_3363, FTV88_0483.
* Oxaloacetate => Pyruvate. Oxaloacetate + 2 Sodium cation <=> Pyruvate + CO2 + 2 Sodium cation (R12212, EC 7.2.4.2). Catalysed by oxaloacetate decarboxylase (Na+ extruding) subunit alpha: pycB (FTV88_3239), accB (FTV88_0375).
* (S)-Malate <=> Fumarate. (S)-Malate <=> Fumarate + H2O (R01082, EC 4.2.1.2). Catalysed by fumarate hydratase subunit alpha: FTV88_3307; fumarate hydratase subunit beta: fumB (FTV88_3308).
* Acetaldehyde <=> Acetyl-CoA. Acetaldehyde + CoA + NAD+ <=> Acetyl-CoA + NADH + H+ (R00228, EC 1.2.1.10). Catalysed by acetaldehyde dehydrogenase / alcohol dehydrogenase: FTV88_1494.
* Ethanol <=> Acetaldehyde. Ethanol + NAD+ <=> Acetaldehyde + NADH + H+ (R00754, EC 1.1.1.1). Catalysed by acetaldehyde dehydrogenase / alcohol dehydrogenase: FTV88_1494; alcohol dehydrogenase: FTV88_2264.
* (R)-S-Lactoylglutathione => (R)-Lactate. (R)-S-Lactoylglutathione + H2O <=> Glutathione + (R)-Lactate (R01736, EC 3.1.2.6). Catalysed by hydroxyacylglutathione hydrolase: FTV88_0523.

This pathway is Pyruvate metabolism - Heliorestis convoluta.
KEGG pathway hcv00620
Class: Metabolism > Carbohydrate metabolism

[Modules complete in this genome]
* Phosphate acetyltransferase-acetate kinase pathway, acetyl-CoA => acetate (M00579)
* CAM (Crassulacean acid metabolism), dark (M00168)
